Organism: Callithrix jacchus

Receptors in cell-cell communication lists:
1. CNTN1: listed by ConnectomeDB2025; inferred from the human pair; PMID 10103110
2. CNTN2: listed by ConnectomeDB2025; inferred from the human pair; PMID 8663515
3. EGFR: listed by ConnectomeDB2025; inferred from the human pair; PMID 11470832
4. FN1: listed by ConnectomeDB2025; inferred from the human pair; PMID 11731446
5. ITGA2: listed by ConnectomeDB2025; inferred from the human pair; PMID 9219848
6. ITGA7: listed by ConnectomeDB2025; inferred from the human pair; PMID 14715956
7. ITGA8: listed by ConnectomeDB2025; inferred from the human pair; PMID 7559467
8. ITGA9: listed by ConnectomeDB2025; inferred from the human pair; PMID 29259017
9. ITGAV: listed by ConnectomeDB2025; inferred from the human pair; PMID 7693733, 9219848, 9314546
10. ITGB1: listed by ConnectomeDB2025; inferred from the human pair; PMID 14715956, 29259017, 7693733, 9219848
11. ITGB3: listed by ConnectomeDB2025; inferred from the human pair; PMID 10747940, 7693733, 9314546
12. ITGB6: listed by ConnectomeDB2025; inferred from the human pair; PMID 23958855
13. PTPRB: listed by ConnectomeDB2025; inferred from the human pair; PMID 11313993
14. PTPRZ1: listed by ConnectomeDB2025; inferred from the human pair; PMID 20689858, 37356715
15. TLR4: listed by ConnectomeDB2025; inferred from the human pair; PMID 29150600

Ligand: TNC